L-valine degradation in Rhabdonatronobacter sediminivivens

Class: Amino-acid degradation. Proteins placed by automatic annotation (unreviewed entries).

Member: 3-hydroxyisobutyrate dehydrogenase (EC 1.1.1.31). Genes: mmsB (HUK65_00635, A0A7Z0KXA2)
  3-hydroxy-2-methylpropanoate + NAD(+) = 2-methyl-3-oxopropanoate + NADH + H(+) [RHEA:17681]
